Organism: Psychroflexus gondwanensis ACAM 44. Proteins placed by automatic annotation (unreviewed entries).

Sub-pathway: (S)-malate from fumarate
Step 1 of 1: fumarate hydratase (EC 4.2.1.2). Genes: fumC (pgond44_04570, N1X153)
  (S)-malate = fumarate + H2O [RHEA:12460]

Sub-pathway: isocitrate from oxaloacetate
Step 1 of 2: citrate synthase (unknown stereospecificity) (EC 2.3.3.16); citrate (Si)-synthase (EC 2.3.3.1). Genes: pgond44_12085 (N1WJF4)
  oxaloacetate + acetyl-CoA + H2O = citrate + CoA + H(+) [RHEA:16845]
Step 2 of 2: aconitate hydratase (EC 4.2.1.3). Genes: pgond44_10226 (N1WPP8)
  citrate = D-threo-isocitrate [RHEA:10336]

Sub-pathway: succinate from succinyl-CoA (ligase route)
Step 1 of 1: succinate--CoA ligase (ADP-forming) (EC 6.2.1.5); succinate--CoA ligase (GDP-forming) (EC 6.2.1.4). Genes: sucD (pgond44_06815, N1WWH8), sucC (pgond44_10441, N1WYP7)
  succinate + ATP + CoA = succinyl-CoA + ADP + phosphate [RHEA:17661]
  GTP + succinate + CoA = succinyl-CoA + GDP + phosphate [RHEA:22120]

Pathway: tricarboxylic acid cycle (carbohydrate metabolism) in Psychroflexus gondwanensis ACAM 44.
